# beta-Alanine metabolism - Burkholderia semiarida
KEGG pathway bser00410
Organism: Burkholderia semiarida (Prokaryotes > Bacteria > Betaproteobacteria > Burkholderia)
Derived from the reference map by orthology, which does not show that the pathway is active here.
Only part of this genome's gene assignments is listed here.
Class: Metabolism > Metabolism of other amino acids

Reactions
- 3-Oxopropanoate => Acetyl-CoA. 3-Oxopropanoate + CoA + NAD+ <=> Acetyl-CoA + CO2 + NADH + H+ (R00705, EC 1.2.1.18, 1.2.1.27). Catalysed by malonate-semialdehyde dehydrogenase (acetylating) / methylmalonate-semialdehyde dehydrogenase: R0290_17660, R0290_25200, R0290_26455.
- 3-Oxopropanoate => Acetyl-CoA. 3-Oxopropanoate + CoA + NADP+ <=> Acetyl-CoA + CO2 + NADPH + H+ (R00706, EC 1.2.1.18). Catalysed by malonate-semialdehyde dehydrogenase (acetylating) / methylmalonate-semialdehyde dehydrogenase: R0290_17660, R0290_25200, R0290_26455.
- beta-Alanine => Pantothenate. ATP + (R)-Pantoate + beta-Alanine <=> AMP + Diphosphate + Pantothenate (R02473, EC 6.3.2.1). Catalysed by pantoate--beta-alanine ligase: panC (R0290_12530).
- 5,6-Dihydrouracil <=> Uracil. 5,6-Dihydrouracil + NAD+ <=> Uracil + NADH + H+ (R00977, EC 1.3.1.1). Catalysed by dihydropyrimidine dehydrogenase (NAD+) subunit PreA: preA (R0290_29785).
- 5,6-Dihydrouracil <=> 3-Ureidopropionate. 5,6-Dihydrouracil + H2O <=> 3-Ureidopropionate (R02269, EC 3.5.2.2). Catalysed by dihydropyrimidinase: hydA (R0290_29775).
- 3-Aminopropanal => beta-Alanine. 3-Aminopropanal + NAD+ + H2O <=> beta-Alanine + NADH + H+ (R00904, EC 1.2.1.3). Catalysed by aldehyde dehydrogenase (NAD+): R0290_26310, R0290_29250.
- 4-Aminobutyraldehyde => 4-Aminobutanoate. 4-Aminobutyraldehyde + NAD+ + H2O <=> 4-Aminobutanoate + NADH + H+ (R02549, EC 1.2.1.3). Catalysed by aldehyde dehydrogenase (NAD+): R0290_26310, R0290_29250.

Modules complete in this genome
- Pyrimidine degradation, uracil => beta-alanine, thymine => 3-aminoisobutanoate (M00046)
